Organism: Pyricularia oryzae 70-15. Proteins placed by automatic annotation (unreviewed entries).

Sub-pathway: sirohydrochlorin from precorrin-2
Step 1 of 1: precorrin-2 dehydrogenase (EC 1.3.1.76). Genes: MGG_17830 (G4NID6)
  precorrin-2 + NAD(+) = sirohydrochlorin + NADH + 2 H(+) [RHEA:15613]

Pathway: siroheme biosynthesis (porphyrin-containing compound metabolism) in Pyricularia oryzae 70-15.
